Organism: Ananas comosus
Source: MapMan bin assignment (PLAZA 5.0)

Cuticular lipid formation (24):
- Aco011594
- Aco005758
- LOC109709294 (NADH--cytochrome b5 reductase 1-like)
- LOC109713749 (protein ECERIFERUM 1-like)
- Aco011428
- Aco030299
- Aco000891
- Aco012012
- Aco015377
- LOC109726681 (cytochrome P450 77A4-like)
- LOC109727903 (cytochrome P450 86A1-like)
- LOC109723506 (cytochrome b5)
- LOC109712276 (cytochrome b5)
- Aco012099
- Aco008234
- Aco010377
- Aco006730
- LOC109729060 (protein ECERIFERUM 1-like)
- LOC109728427 (NADH--cytochrome b5 reductase 1-like)
- Aco023484
- LOC109722803 (cytochrome b5-like)
- LOC109707919 (cytochrome P450 86B1)
- LOC109714161 (cytochrome P450 86A2-like)
- Aco007554

Alkyl-hydrocinnamate biosynthesis (2):
- Aco003638
- Aco015088

Biosynthesis regulation (2):
- LOC109710665 (ethylene-responsive transcription factor WIN1)
- LOC109725459 (protein doublesex-like)

Export (6):
Aco004613, Aco009791, Aco015093, LOC109712478, LOC109714489, LOC109728223

Polyester biosynthesis (5):
- Aco015527
- Aco006920
- LOC109726965 (probable lysophospholipase BODYGUARD 3)
- LOC109724473 (probable lysophospholipase BODYGUARD 4)
- LOC109707592 (GDSL esterase/lipase LTL1-like)

MapMan bin: Cell wall organisation > cutin and suberin
Identifier: 21.9
Parent bin: Cell wall organisation
Child terms with annotated genes: Cell wall organisation > cutin and suberin > cuticular lipid formation (24); Cell wall organisation > cutin and suberin > alkyl-hydrocinnamate biosynthesis (2); Cell wall organisation > cutin and suberin > biosynthesis regulation (2); Cell wall organisation > cutin and suberin > export (6); Cell wall organisation > cutin and suberin > cutin polyester biosynthesis (5)
